A KEGG organism pathway
Organism: Leishmania enriettii (Eukaryotes > Protists > Euglenozoa > Kinetoplasts)
Projected from a reference pathway through KEGG orthologs, so not all of it need apply to this organism.

Interactions and regulation (reference wiring, genes placed by orthology):
* CUR178_00970 activates CUR178_05569/CUR178_05570.
* CUR178_04116/CUR178_05102 activates the complex of CUR178_06404 + CUR178_06443 + CUR178_02119.

Genes:
* CUR178_00497 (94167790): syntaxin 1B/2/3 [K08486]
* CUR178_01035 (94168321): syntaxin 16 [K08489]
* CUR178_01895 (94169171): syntaxin 16 [K08489]
* CUR178_02119 (94169392): syntaxin 5 [K08490]
* CUR178_05569 (94172767): vesicle transport through interaction with t-SNAREs 1 [K08493]
* CUR178_05570 (94172768): vesicle transport through interaction with t-SNAREs 1 [K08493]
* CUR178_00435 (94167729): Golgi SNAP receptor complex member 1 [K08495]
* CUR178_06443 (94173623): Golgi SNAP receptor complex member 2 [K08496]
* CUR178_06198 (94173381): member of the syntaxin family of t-SNAREs [K08499]
* CUR178_04116 (94171337): blocked early in transport 1 [K08504]
* CUR178_05102 (94172307): blocked early in transport 1 [K08504]
* CUR178_06141 (94173325): syntaxin of plants SYP7 [K08506]
* CUR178_06362 (94173542): syntaxin of plants SYP7 [K08506]
* CUR178_07524 (94174675): syntaxin of plants SYP7 [K08506]
* CUR178_03720 (94170960): vesicle-associated membrane protein 7 [K08515]
* CUR178_06288 (94173468): vesicle-associated membrane protein 7 [K08515]
* CUR178_08030 (94175175): vesicle-associated membrane protein 7 [K08515]
* CUR178_00970 (94168257): synaptobrevin homolog YKT6 [K08516]
* CUR178_06404 (94173584): vesicle transport protein SEC22 [K08517]

The pathway described above: SNARE interactions in vesicular transport - Leishmania enriettii
KEGG pathway lenr04130
Class: Genetic Information Processing > Folding, sorting and degradation
